GMP biosynthesis in Nocardia puris

Class: Purine metabolism. Proteins placed by automatic annotation (unreviewed entries).

Sub-pathway: GMP from XMP (L-Gln route)
Step 1 of 1: GMP synthase (glutamine-hydrolyzing) (EC 6.3.5.2). Genes: guaA (DFR74_10847, A0A366DFH8)
  XMP + L-glutamine + ATP + H2O = GMP + L-glutamate + AMP + diphosphate + 2 H(+) [RHEA:11680]
